Pathway: Histidine metabolism - Aeromonas caviae
KEGG pathway acav00340
Organism: Aeromonas caviae (Prokaryotes > Bacteria > other Gammaproteobacteria > Aeromonas)
Genes are placed on KEGG's reference pathway by orthology. The organism may not use every step.
Only part of this genome's gene assignments is listed here.
Class: Metabolism > Amino acid metabolism

Histidine degradation, histidine => N-formiminoglutamate => glutamate (module M00045, complete in this genome)
Step 1: L-Histidine => Urocanate. L-Histidine <=> Urocanate + Ammonia (R01168, EC 4.3.1.3). Catalysed by histidine ammonia-lyase: hutH (VI35_19520).
Step 2: Urocanate => 4-Imidazolone-5-propanoate. 4-Imidazolone-5-propanoate <=> Urocanate + H2O (R02914, EC 4.2.1.49). Catalysed by urocanate hydratase: VI35_19525.
Step 3: 4-Imidazolone-5-propanoate => N-Formimino-L-glutamate. 4-Imidazolone-5-propanoate + H2O <=> N-Formimino-L-glutamate (R02288, EC 3.5.2.7). Catalysed by imidazolonepropionase: VI35_19535.
Step 4: N-Formimino-L-glutamate => N-Formyl-L-glutamate. Reaction R02286.
Step 5: N-Formyl-L-glutamate => L-Glutamate. Reaction R00525.
Alternative to steps 4-5: N-Formimino-L-glutamate => L-Glutamate. N-Formimino-L-glutamate + H2O <=> L-Glutamate + Formamide (R02285, EC 3.5.3.8). Catalysed by formiminoglutamase: VI35_19530.

Histidine biosynthesis, PRPP => histidine (module M00026, partly present)
Step 1: 5-Phospho-alpha-D-ribose 1-diphosphate <=> 1-(5-Phospho-D-ribosyl)-ATP. Reaction R01071.
Step 2: 1-(5-Phospho-D-ribosyl)-ATP => Phosphoribosyl-AMP. 1-(5-Phospho-D-ribosyl)-ATP + H2O <=> Phosphoribosyl-AMP + Diphosphate (R04035, EC 3.6.1.31). Catalysed by phosphoribosyl-AMP cyclohydrolase / phosphoribosyl-ATP pyrophosphohydrolase: VI35_10510.
Step 3: Phosphoribosyl-AMP => 5-(5-Phospho-D-ribosylaminoformimino)-1-(5-phosphoribosyl)-imidazole-4-carboxamide. Phosphoribosyl-AMP + H2O <=> 5-(5-Phospho-D-ribosylaminoformimino)-1-(5-phosphoribosyl)-imidazole-4-carboxamide (R04037, EC 3.5.4.19). Catalysed by phosphoribosyl-AMP cyclohydrolase / phosphoribosyl-ATP pyrophosphohydrolase: VI35_10510.
Step 4: 5-(5-Phospho-D-ribosylaminoformimino)-1-(5-phosphoribosyl)-imidazole-4-carboxamide <=> N-(5'-Phospho-D-1'-ribulosylformimino)-5-amino-1-(5''-phospho-D-ribosyl)-4-imidazolecarboxamide (R04640, EC 5.3.1.16). Catalysed by phosphoribosylformimino-5-aminoimidazole carboxamide ribotide isomerase: hisA (VI35_10535).
Step 5: N-(5'-Phospho-D-1'-ribulosylformimino)-5-amino-1-(5''-phospho-D-ribosyl)-4-imidazolecarboxamide => D-erythro-1-(Imidazol-4-yl)glycerol 3-phosphate. N-(5'-Phospho-D-1'-ribulosylformimino)-5-amino-1-(5''-phospho-D-ribosyl)-4-imidazolecarboxamide + L-Glutamine <=> D-erythro-1-(Imidazol-4-yl)glycerol 3-phosphate + 1-(5'-Phosphoribosyl)-5-amino-4-imidazolecarboxamide + L-Glutamate (R04558, EC 4.3.2.10). Catalysed by imidazole glycerol-phosphate synthase subunit HisH: hisH (VI35_10540).
Step 6: D-erythro-1-(Imidazol-4-yl)glycerol 3-phosphate => 3-(Imidazol-4-yl)-2-oxopropyl phosphate. D-erythro-1-(Imidazol-4-yl)glycerol 3-phosphate <=> 3-(Imidazol-4-yl)-2-oxopropyl phosphate + H2O (R03457, EC 4.2.1.19). Catalysed by imidazoleglycerol-phosphate dehydratase / histidinol-phosphatase: VI35_10545.
Step 7: 3-(Imidazol-4-yl)-2-oxopropyl phosphate <=> L-Histidinol phosphate. L-Histidinol phosphate + 2-Oxoglutarate <=> 3-(Imidazol-4-yl)-2-oxopropyl phosphate + L-Glutamate (R03243, EC 2.6.1.9). Catalysed by histidinol-phosphate aminotransferase: VI35_10550.
Step 8: L-Histidinol phosphate => L-Histidinol. L-Histidinol phosphate + H2O <=> L-Histidinol + Orthophosphate (R03013, EC 3.1.3.15). Catalysed by imidazoleglycerol-phosphate dehydratase / histidinol-phosphatase: VI35_10545.
Step 9: L-Histidinol => L-Histidinal. L-Histidinol + NAD+ <=> L-Histidinal + NADH + H+ (R03012, EC 1.1.1.23). Catalysed by histidinol dehydrogenase: hisD (VI35_10555).
Step 10: L-Histidinal => L-Histidine. L-Histidinal + H2O + NAD+ <=> L-Histidine + NADH + H+ (R01163, EC 1.1.1.23). Catalysed by histidinol dehydrogenase: hisD.

Further reactions
L-Glutamate + L-Cysteine => gamma-L-Glutamyl-L-cysteine. ATP + L-Glutamate + L-Cysteine <=> ADP + Orthophosphate + gamma-L-Glutamyl-L-cysteine (R00894, EC 6.3.2.2). Catalysed by glutamate---cysteine ligase: VI35_17690.

Modules complete in this genome
Histidine degradation, histidine => N-formiminoglutamate => glutamate (M00045)
